Organism: Desulfosporosinus youngiae DSM 17734. Proteins placed by automatic annotation (unreviewed entries).

Member: pyridoxal 5'-phosphate synthase (glutamine hydrolyzing) (EC 4.3.3.6). Genes: pdxS (DesyoDRAFT_0008, H5Y126)
  aldehydo-D-ribose 5-phosphate + D-glyceraldehyde 3-phosphate + L-glutamine = pyridoxal 5'-phosphate + L-glutamate + phosphate + 3 H2O + H(+) [RHEA:31507]
Member: pyridoxal 5'-phosphate synthase (glutamine hydrolyzing) (EC 4.3.3.6); glutaminase (EC 3.5.1.2). Genes: pdxT (DesyoDRAFT_0009, H5Y127)
  aldehydo-D-ribose 5-phosphate + D-glyceraldehyde 3-phosphate + L-glutamine = pyridoxal 5'-phosphate + L-glutamate + phosphate + 3 H2O + H(+) [RHEA:31507]
  L-glutamine + H2O = L-glutamate + NH4(+) [RHEA:15889]

Pathway: pyridoxal 5'-phosphate biosynthesis (cofactor biosynthesis) in Desulfosporosinus youngiae DSM 17734.
